Photosynthesis > calvin cycle > ribulose-1,5-bisphosphat carboxylase/oxygenase (RuBisCo) activity > RuBisCo assembly > CPN60 chaperonin heterodimer > subunit alpha
Avicennia marina, MapMan bin assignment (PLAZA 5.0)

Identifier: 1.2.1.2.1.1
Parent bin: Photosynthesis > calvin cycle > ribulose-1,5-bisphosphat carboxylase/oxygenase (RuBisCo) activity > RuBisCo assembly > CPN60 chaperonin heterodimer

Genes assigned to this bin (3):
- MSTRG.17783
- MSTRG.18680
- MSTRG.16350
